A KEGG organism pathway
Organism: Mycetomoellerius zeteki (Eukaryotes > Animals > Insects > Hymenoptera)
Derived from the reference map by orthology, which does not show that the pathway is active here.
Only part of this genome's gene assignments is listed here.

Reaction sequence 1 (genes listed for only part of it)
1. L-Lysine => N6-(L-1,3-Dicarboxypropyl)-L-lysine. N6-(L-1,3-Dicarboxypropyl)-L-lysine + NADP+ + H2O <=> L-Lysine + 2-Oxoglutarate + NADPH + H+ (R00716, EC 1.5.1.8). Catalysed by alpha-aminoadipic semialdehyde synthase: LKRSDH (108722672).
2. N6-(L-1,3-Dicarboxypropyl)-L-lysine <=> L-2-Aminoadipate 6-semialdehyde. N6-(L-1,3-Dicarboxypropyl)-L-lysine + NAD+ + H2O <=> L-Glutamate + L-2-Aminoadipate 6-semialdehyde + NADH + H+ (R02313, EC 1.5.1.9). Catalysed by alpha-aminoadipic semialdehyde synthase: LKRSDH.
3. L-2-Aminoadipate 6-semialdehyde => L-2-Aminoadipate. L-2-Aminoadipate 6-semialdehyde + NAD+ + H2O <=> L-2-Aminoadipate + NADH + H+ (R03102, EC 1.2.1.31). Catalysed by aldehyde dehydrogenase family 7 member A1: Aldh7A1 (108720917). Alternatively: L-2-Aminoadipate 6-semialdehyde + NADP+ + H2O <=> L-2-Aminoadipate + NADPH + H+ (R03103, EC 1.2.1.31). Catalysed by aldehyde dehydrogenase family 7 member A1: Aldh7A1.
4. L-2-Aminoadipate <=> 2-Oxoadipate. L-2-Aminoadipate + 2-Oxoglutarate <=> 2-Oxoadipate + L-Glutamate (R01939, EC 2.6.1.39). Catalysed by kynurenine/2-aminoadipate aminotransferase: 108725491.
5. 2-Oxoadipate + Enzyme N6-(lipoyl)lysine => [Dihydrolipoyllysine-residue succinyltransferase] S-glutaryldihydrolipoyllysine. 2-Oxoadipate + Enzyme N6-(lipoyl)lysine <=> [Dihydrolipoyllysine-residue succinyltransferase] S-glutaryldihydrolipoyllysine + CO2 (R01940, EC 1.2.4.-). Catalysed by 2-oxoadipate dehydrogenase E1 component: 108730060. Alternatively: 2-Oxoadipate + Thiamin diphosphate <=> 4-Carboxy-1-hydroxybutyryl-ThPP + CO2 (R13166, EC 1.2.4.-). Catalysed by 2-oxoadipate dehydrogenase E1 component: 108730060. Then: 4-Carboxy-1-hydroxybutyryl-ThPP + Enzyme N6-(lipoyl)lysine <=> [Dihydrolipoyllysine-residue succinyltransferase] S-glutaryldihydrolipoyllysine + Thiamin diphosphate (R13167, EC 1.2.4.-). Catalysed by 2-oxoadipate dehydrogenase E1 component: 108730060.
6. [Dihydrolipoyllysine-residue succinyltransferase] S-glutaryldihydrolipoyllysine => Glutaryl-CoA. Glutaryl-CoA + Enzyme N6-(dihydrolipoyl)lysine <=> CoA + [Dihydrolipoyllysine-residue succinyltransferase] S-glutaryldihydrolipoyllysine (R02571, EC 2.3.1.61). Catalysed by 2-oxoglutarate dehydrogenase E2 component (dihydrolipoamide succinyltransferase): 108729257.
- Alternative to steps 5-6: 2-Oxoadipate => Glutaryl-CoA. 2-Oxoadipate + CoA + NAD+ <=> Glutaryl-CoA + CO2 + NADH + H+ (R01933, EC 1.2.1.-). Catalysed by dihydrolipoyl dehydrogenase: 108721010; 2-oxoglutarate dehydrogenase E2 component (dihydrolipoamide succinyltransferase): 108729257; 2-oxoadipate dehydrogenase E1 component: 108730060.
7. New starting compound: Enzyme N6-(dihydrolipoyl)lysine => Enzyme N6-(lipoyl)lysine. Enzyme N6-(dihydrolipoyl)lysine + NAD+ <=> Enzyme N6-(lipoyl)lysine + NADH + H+ (R07618, EC 1.8.1.4). Catalysed by dihydrolipoyl dehydrogenase: 108721010.
8. From the product of step 6: Glutaryl-CoA => Crotonoyl-CoA. Glutaryl-CoA + Electron-transferring flavoprotein <=> Crotonoyl-CoA + Reduced electron-transferring flavoprotein + CO2 (R02488, EC 1.3.8.6). Catalysed by glutaryl-CoA dehydrogenase: 108731574.
9. Crotonoyl-CoA => (S)-3-Hydroxybutanoyl-CoA. (S)-3-Hydroxybutanoyl-CoA <=> Crotonoyl-CoA + H2O (R03026, EC 4.2.1.17). Catalysed by enoyl-CoA hydratase: Echs1 (108727069); enoyl-CoA hydratase / long-chain 3-hydroxyacyl-CoA dehydrogenase: Mtpalpha (108728243).
10. (S)-3-Hydroxybutanoyl-CoA <=> Acetoacetyl-CoA. Reaction R01975.

Further reactions
- Acetoacetyl-CoA => Acetyl-CoA. 2 Acetyl-CoA <=> CoA + Acetoacetyl-CoA (R00238, EC 2.3.1.9). Catalysed by acetyl-CoA C-acetyltransferase: Acat1 (108723240), Acat2 (108728525).
- Protein lysine => Procollagen 5-hydroxy-L-lysine. Protein lysine + 2-Oxoglutarate + Oxygen <=> Procollagen 5-hydroxy-L-lysine + Succinate + CO2 (R03376, EC 1.14.11.4). Catalysed by procollagen-lysine,2-oxoglutarate 5-dioxygenase, invertebrate: Plod (108731329).
- L-Hydroxylysine => 5-Phosphooxy-L-lysine. GTP + L-Hydroxylysine <=> GDP + 5-Phosphooxy-L-lysine (R03378, EC 2.7.1.81). Catalysed by hydroxylysine kinase: 108725487.
- Protein lysine => Protein N6-methyl-L-lysine. Protein lysine + S-Adenosyl-L-methionine <=> Protein N6-methyl-L-lysine + S-Adenosyl-L-homocysteine (R03875, EC 2.1.1.354, 2.1.1.355, 2.1.1.356, 2.1.1.357, 2.1.1.359, 2.1.1.360, 2.1.1.361, 2.1.1.367, 2.1.1.60). Catalysed by [histone H3]-lysine9 N-methyltransferase (ecotropic virus integration site 1 protein): 108720851; [histone H3]-lysine4 N-trimethyltransferase ASH1L: ash1 (108724321); [histone H3]-lysine4 N-trimethyltransferase MLL3: 108725054; [histone H3]-lysine4 N-trimethyltransferase MLL5: upSET (108723530); [histone H3]-lysine9 N-trimethyltransferase EHMT: G9a (108732094); [histone H3]-lysine4 N-trimethyltransferase SETD1: Set1 (108725263); [histone H3]-lysine36 N-trimethyltransferase: Set2 (108731812); [histone H3]-lysine4/36 N-trimethyltransferase SMYD: Smyd3 (108720969); [histone H3]-lysine79 N-trimethyltransferase: gpp (108728035); [histone H4]-lysine20 N-methyltransferase SETD8: Set8 (108729182); [histone H3]-lysine27 N-trimethyltransferase EZH2: E(z) (108730116); [histone H3]-lysine36 N-dimethyltransferase SETMAR: 108722140, 108724241, 108728953; calmodulin-lysine N-methyltransferase: 108726012.
- Protein N6-methyl-L-lysine => Protein N6,N6-dimethyl-L-lysine. S-Adenosyl-L-methionine + Protein N6-methyl-L-lysine <=> S-Adenosyl-L-homocysteine + Protein N6,N6-dimethyl-L-lysine (R04866, EC 2.1.1.354, 2.1.1.355, 2.1.1.356, 2.1.1.357, 2.1.1.359, 2.1.1.360, 2.1.1.362, 2.1.1.60). Catalysed by [histone H3]-lysine4 N-trimethyltransferase ASH1L: ash1; [histone H3]-lysine4 N-trimethyltransferase MLL3: 108725054; [histone H3]-lysine4 N-trimethyltransferase MLL5: upSET; [histone H3]-lysine9 N-trimethyltransferase EHMT: G9a; [histone H3]-lysine4 N-trimethyltransferase SETD1: Set1; [histone H3]-lysine36 N-trimethyltransferase: Set2; [histone H3]-lysine4/36 N-trimethyltransferase SMYD: Smyd3; [histone H3]-lysine79 N-trimethyltransferase: gpp; [histone H4]-N-methyl-L-lysine20 N-methyltransferase: Hmt4-20 (108724965); [histone H3]-lysine27 N-trimethyltransferase EZH2: E(z); [histone H3]-lysine36 N-dimethyltransferase SETMAR: 108722140, 108724241, 108728953; calmodulin-lysine N-methyltransferase: 108726012.
- Protein N6,N6-dimethyl-L-lysine => Protein N6,N6,N6-trimethyl-L-lysine. S-Adenosyl-L-methionine + Protein N6,N6-dimethyl-L-lysine <=> S-Adenosyl-L-homocysteine + Protein N6,N6,N6-trimethyl-L-lysine (R04867, EC 2.1.1.354, 2.1.1.355, 2.1.1.356, 2.1.1.359, 2.1.1.360, 2.1.1.366, 2.1.1.60). Catalysed by [histone H3]-lysine4 N-trimethyltransferase ASH1L: ash1; [histone H3]-lysine4 N-trimethyltransferase MLL3: 108725054; [histone H3]-lysine4 N-trimethyltransferase MLL5: upSET; [histone H3]-lysine9 N-trimethyltransferase EHMT: G9a; [histone H3]-N6,N6-dimethyl-lysine9 N-methyltransferase: egg (108729857); [histone H3]-lysine4 N-trimethyltransferase SETD1: Set1; [histone H3]-lysine36 N-trimethyltransferase: Set2; [histone H3]-lysine4/36 N-trimethyltransferase SMYD: Smyd3; [histone H3]-lysine79 N-trimethyltransferase: gpp; [histone H3]-lysine27 N-trimethyltransferase EZH2: E(z); calmodulin-lysine N-methyltransferase: 108726012.
- 4-Trimethylammoniobutanal => 4-Trimethylammoniobutanoate. 4-Trimethylammoniobutanal + NAD+ + H2O <=> 4-Trimethylammoniobutanoate + NADH + H+ (R03283, EC 1.2.1.3). Catalysed by aldehyde dehydrogenase (NAD+): Aldh (108722794), 108723521; aldehyde dehydrogenase family 7 member A1: Aldh7A1.

Name of this pathway: Lysine degradation - Mycetomoellerius zeteki
KEGG pathway mzt00310
Class: Metabolism > Amino acid metabolism
